Pathway: Aminoacyl-tRNA biosynthesis - Klebsiella quasipneumoniae
KEGG pathway kqu00970
Organism: Klebsiella quasipneumoniae (Prokaryotes > Bacteria > Enterobacteria > Klebsiella)
Derived from the reference map by orthology, which does not show that the pathway is active here.
Class: Genetic Information Processing > Translation

[Reactions]
- L-Tyrosine => L-Tyrosyl-tRNA(Tyr). ATP + L-Tyrosine + tRNA(Tyr) <=> AMP + Diphosphate + L-Tyrosyl-tRNA(Tyr) (R02918, EC 6.1.1.1). Catalysed by tyrosyl-tRNA synthetase: AVR78_18925.
- L-Alanine => L-Alanyl-tRNA. ATP + L-Alanine + tRNA(Ala) <=> AMP + Diphosphate + L-Alanyl-tRNA (R03038, EC 6.1.1.7). Catalysed by alanyl-tRNA synthetase: AVR78_24930, AVR78_08330.
- L-Arginine => L-Arginyl-tRNA(Arg). ATP + L-Arginine + tRNA(Arg) <=> AMP + Diphosphate + L-Arginyl-tRNA(Arg) (R03646, EC 6.1.1.19). Catalysed by arginyl-tRNA synthetase: AVR78_21065.
- L-Asparagine => L-Asparaginyl-tRNA(Asn). ATP + L-Asparagine + tRNA(Asn) <=> AMP + Diphosphate + L-Asparaginyl-tRNA(Asn) (R03648, EC 6.1.1.22). Catalysed by asparaginyl-tRNA synthetase: AVR78_13610.
- L-Cysteine => L-Cysteinyl-tRNA(Cys). ATP + L-Cysteine + tRNA(Cys) <=> AMP + Diphosphate + L-Cysteinyl-tRNA(Cys) (R03650, EC 6.1.1.16). Catalysed by cysteinyl-tRNA synthetase: AVR78_10810.
- L-Glutamine => Glutaminyl-tRNA. ATP + L-Glutamine + tRNA(Gln) <=> AMP + Diphosphate + Glutaminyl-tRNA (R03652, EC 6.1.1.18). Catalysed by glutaminyl-tRNA synthetase: AVR78_12185.
- Glycine => Glycyl-tRNA(Gly). ATP + Glycine + tRNA(Gly) <=> AMP + Diphosphate + Glycyl-tRNA(Gly) (R03654, EC 6.1.1.14). Catalysed by glycyl-tRNA synthetase alpha chain: AVR78_03515; glycyl-tRNA synthetase beta chain: AVR78_03510.
- L-Histidine => L-Histidyl-tRNA(His). ATP + L-Histidine + tRNA(His) <=> AMP + Diphosphate + L-Histidyl-tRNA(His) (R03655, EC 6.1.1.21). Catalysed by histidyl-tRNA synthetase: AVR78_23815.
- L-Isoleucine => L-Isoleucyl-tRNA(Ile). ATP + L-Isoleucine + tRNA(Ile) <=> AMP + Diphosphate + L-Isoleucyl-tRNA(Ile) (R03656, EC 6.1.1.5). Catalysed by isoleucyl-tRNA synthetase: AVR78_08295.
- L-Leucine => L-Leucyl-tRNA. ATP + L-Leucine + tRNA(Leu) <=> AMP + Diphosphate + L-Leucyl-tRNA (R03657, EC 6.1.1.4). Catalysed by leucyl-tRNA synthetase: AVR78_12045.
- L-Lysine => L-Lysyl-tRNA. ATP + L-Lysine + tRNA(Lys) <=> AMP + Diphosphate + L-Lysyl-tRNA (R03658, EC 6.1.1.6). Catalysed by lysyl-tRNA synthetase, class II: AVR78_00460, AVR78_11015.
- L-Methionine => L-Methionyl-tRNA. ATP + L-Methionine + tRNA(Met) <=> AMP + Diphosphate + L-Methionyl-tRNA (R03659, EC 6.1.1.10). Catalysed by methionyl-tRNA synthetase: metG (AVR78_22050).
- L-Methionyl-tRNA + 10-Formyltetrahydrofolate <=> Tetrahydrofolate + N-Formylmethionyl-tRNA (R03940, EC 2.1.2.9). Catalysed by methionyl-tRNA formyltransferase: AVR78_02280.
- L-Phenylalanine => L-Phenylalanyl-tRNA(Phe). ATP + L-Phenylalanine + tRNA(Phe) <=> AMP + Diphosphate + L-Phenylalanyl-tRNA(Phe) (R03660, EC 6.1.1.20). Catalysed by phenylalanyl-tRNA synthetase alpha chain: AVR78_19985; phenylalanyl-tRNA synthetase beta chain: AVR78_19980.
- L-Proline => L-Prolyl-tRNA(Pro). ATP + L-Proline + tRNA(Pro) <=> AMP + Diphosphate + L-Prolyl-tRNA(Pro) (R03661, EC 6.1.1.15). Catalysed by prolyl-tRNA synthetase: AVR78_09290.
- L-Serine => L-Seryl-tRNA(Ser). ATP + L-Serine + tRNA(Ser) <=> AMP + Diphosphate + L-Seryl-tRNA(Ser) (R03662, EC 6.1.1.11). Catalysed by seryl-tRNA synthetase: AVR78_13445.
- L-Threonine => L-Threonyl-tRNA(Thr). ATP + L-Threonine + tRNA(Thr) <=> AMP + Diphosphate + L-Threonyl-tRNA(Thr) (R03663, EC 6.1.1.3). Catalysed by threonyl-tRNA synthetase: AVR78_20005.
- L-Tryptophan => L-Tryptophanyl-tRNA(Trp). ATP + L-Tryptophan + tRNA(Trp) <=> AMP + Diphosphate + L-Tryptophanyl-tRNA(Trp) (R03664, EC 6.1.1.2). Catalysed by tryptophanyl-tRNA synthetase: AVR78_02620, AVR78_07540.
- L-Valine => L-Valyl-tRNA(Val). ATP + L-Valine + tRNA(Val) <=> AMP + Diphosphate + L-Valyl-tRNA(Val) (R03665, EC 6.1.1.9). Catalysed by valyl-tRNA synthetase: AVR78_07210.
- L-Aspartate => L-Aspartyl-tRNA(Asp). tRNA(Asp) + L-Aspartate + ATP <=> L-Aspartyl-tRNA(Asp) + Diphosphate + AMP (R05577, EC 6.1.1.12). Catalysed by aspartyl-tRNA synthetase: AVR78_21025.
- L-Glutamate => L-Glutamyl-tRNA(Glu). tRNA(Glu) + L-Glutamate + ATP <=> L-Glutamyl-tRNA(Glu) + Diphosphate + AMP (R05578, EC 6.1.1.17). Catalysed by glutamyl-tRNA synthetase: AVR78_23315.
- L-Serine => L-Seryl-tRNA(Sec). ATP + L-Serine + tRNA(Sec) <=> AMP + Diphosphate + L-Seryl-tRNA(Sec) (R08218, EC 6.1.1.11). Catalysed by seryl-tRNA synthetase: AVR78_13445.
- L-Seryl-tRNA(Sec) => L-Selenocysteinyl-tRNA(Sec). L-Seryl-tRNA(Sec) + Selenophosphoric acid <=> L-Selenocysteinyl-tRNA(Sec) + Orthophosphate (R08219, EC 2.9.1.1). Catalysed by L-seryl-tRNA(Ser) seleniumtransferase: AVR78_03605, AVR78_07110.

[Other genes on the map]
- AVR78_05595: tRNA-Ala [K14218]
- AVR78_05140: tRNA-Ala [K14218]
- AVR78_23300: tRNA-Ala [K14218]
- AVR78_09335: tRNA-Ala [K14218]
- AVR78_23295: tRNA-Ala [K14218]
- AVR78_23195: tRNA-Arg [K14219]
- AVR78_24910: tRNA-Arg [K14219]
- AVR78_05325: tRNA-Arg [K14219]
- AVR78_10825: tRNA-Arg [K14219]
- AVR78_24900: tRNA-Arg [K14219]
- AVR78_24905: tRNA-Arg [K14219]
- AVR78_24915: tRNA-Arg [K14219]
- AVR78_21305: tRNA-Asn [K14220]
- AVR78_21325: tRNA-Asn [K14220]
- AVR78_21380: tRNA-Asn [K14220]
- AVR78_21365: tRNA-Asn [K14220]
- AVR78_09350: tRNA-Asp [K14221]
- AVR78_09405: tRNA-Asp [K14221]
- AVR78_05155: tRNA-Asp [K14221]
- AVR78_21175: tRNA-Cys [K14222]
- AVR78_12135: tRNA-Gln [K14223]
- AVR78_12120: tRNA-Gln [K14223]
- AVR78_12125: tRNA-Gln [K14223]
- AVR78_12140: tRNA-Gln [K14223]
- AVR78_04660: tRNA-Glu [K14224]
- AVR78_05820: tRNA-Glu [K14224]
- AVR78_07500: tRNA-Glu [K14224]
- AVR78_24145: tRNA-Glu [K14224]
- AVR78_05635: tRNA-Gly [K14225]
- AVR78_06715: tRNA-Gly [K14225]
- AVR78_06720: tRNA-Gly [K14225]
- AVR78_00445: tRNA-Gly [K14225]
- AVR78_06725: tRNA-Gly [K14225]
- AVR78_21180: tRNA-Gly [K14225]
- AVR78_05330: tRNA-His [K14226]
- AVR78_05135: tRNA-Ile [K14227]
- AVR78_05590: tRNA-Ile [K14227]
- AVR78_09330: tRNA-Ile [K14227]
- AVR78_21170: tRNA-Leu [K14228]
- AVR78_07330: tRNA-Leu [K14228]
- AVR78_05335: tRNA-Leu [K14228]
- AVR78_08040: tRNA-Leu [K14228]
- AVR78_08045: tRNA-Leu [K14228]
- AVR78_01775: tRNA-Leu [K14228]
- AVR78_08035: tRNA-Leu [K14228]
- AVR78_12145: tRNA-Leu [K14228]
- AVR78_12440: tRNA-Lys [K14229]
- AVR78_12455: tRNA-Lys [K14229]
- AVR78_12465: tRNA-Lys [K14229]
- AVR78_12470: tRNA-Lys [K14229]
- AVR78_12480: tRNA-Lys [K14229]
- AVR78_23335: tRNA-Lys [K14229]
- AVR78_01255: tRNA-Met [K14230]
- AVR78_01745: tRNA-Met [K14230]
- AVR78_12130: tRNA-Met [K14230]
- AVR78_25645: tRNA-Met [K14230]
- AVR78_25650: tRNA-Met [K14230]
- AVR78_25655: tRNA-Met [K14230]
- AVR78_12150: tRNA-Met [K14230]
- AVR78_06510: tRNA-Phe [K14231]
- AVR78_00905: tRNA-Phe [K14231]
- AVR78_03410: tRNA-Pro [K14232]
- AVR78_22400: tRNA-Pro [K14232]
- AVR78_05340: tRNA-Pro [K14232]
- AVR78_13800: tRNA-Ser [K14233]
- AVR78_14290: tRNA-Ser [K14233]
- AVR78_14310: tRNA-Ser [K14233]
- AVR78_21295: tRNA-Ser [K14233]
- AVR78_24920: tRNA-Ser [K14233]
- AVR78_02220: tRNA-Thr [K14234]
- AVR78_05625: tRNA-Thr [K14234]
- AVR78_05640: tRNA-Thr [K14234]
- AVR78_09740: tRNA-Thr [K14234]
- AVR78_05160: tRNA-Trp [K14235]
- AVR78_05630: tRNA-Tyr [K14236]
- AVR78_20160: tRNA-Tyr [K14236]
- AVR78_20170: tRNA-Tyr [K14236]
- AVR78_12450: tRNA-Val [K14237]
- AVR78_12460: tRNA-Val [K14237]
- AVR78_19075: tRNA-Val [K14237]
- AVR78_19085: tRNA-Val [K14237]
- AVR78_23320: tRNA-Val [K14237]
- AVR78_23325: tRNA-Val [K14237]
- AVR78_23330: tRNA-Val [K14237]
- AVR78_19080: tRNA-Val [K14237]
- AVR78_03985: tRNA-Sec [K14238]
